# RNA polymerase - Sodalis ligni
KEGG pathway slig03020
Organism: Sodalis ligni (Prokaryotes > Bacteria > Enterobacteria > Sodalis)
Derived from the reference map by orthology, which does not show that the pathway is active here.
Class: Genetic Information Processing > Transcription

Genes:
* rpoB (GTU79_28215): DNA-directed RNA polymerase subunit beta [K03043; EC 2.7.7.6]
* rpoC (GTU79_28210): DNA-directed RNA polymerase subunit beta' [K03046; EC 2.7.7.6]
* rpoA (GTU79_02680): DNA-directed RNA polymerase subunit alpha [K03040; EC 2.7.7.6]
* rpoZ (GTU79_29315): DNA-directed RNA polymerase subunit omega [K03060; EC 2.7.7.6]
